A KEGG organism pathway
Organism: Thermus scotoductus (Prokaryotes > Bacteria > Deinococcota > Thermus)
The steps and any description are KEGG's general ones. This genome's genes are matched to them by orthology.

Reaction sequence 1:
1) D-Fructose 6-phosphate => D-Glucosamine 6-phosphate. L-Glutamine + D-Fructose 6-phosphate <=> L-Glutamate + D-Glucosamine 6-phosphate (R00768, EC 2.6.1.16). Catalysed by glutamine---fructose-6-phosphate transaminase (isomerizing): glmS1 (TSC_c19830), glmS2 (TSC_c24230).
2) D-Glucosamine 6-phosphate <=> alpha-D-Glucosamine 1-phosphate. alpha-D-Glucosamine 1-phosphate <=> D-Glucosamine 6-phosphate (R02060, EC 5.4.2.10). Catalysed by phosphoglucosamine mutase: glmM (TSC_c09400).
3) alpha-D-Glucosamine 1-phosphate => N-Acetyl-alpha-D-glucosamine 1-phosphate. Acetyl-CoA + alpha-D-Glucosamine 1-phosphate <=> CoA + N-Acetyl-alpha-D-glucosamine 1-phosphate (R05332, EC 2.3.1.157). Catalysed by bifunctional UDP-N-acetylglucosamine pyrophosphorylase / glucosamine-1-phosphate N-acetyltransferase: glmU (TSC_c22900).
4) N-Acetyl-alpha-D-glucosamine 1-phosphate => UDP-N-acetyl-alpha-D-glucosamine. UTP + N-Acetyl-alpha-D-glucosamine 1-phosphate <=> Diphosphate + UDP-N-acetyl-alpha-D-glucosamine (R00416, EC 2.7.7.23). Catalysed by bifunctional UDP-N-acetylglucosamine pyrophosphorylase / glucosamine-1-phosphate N-acetyltransferase: glmU.
5) UDP-N-acetyl-alpha-D-glucosamine => UDP-N-acetyl-3-(1-carboxyvinyl)-D-glucosamine. Phosphoenolpyruvate + UDP-N-acetyl-alpha-D-glucosamine <=> UDP-N-acetyl-3-(1-carboxyvinyl)-D-glucosamine + Orthophosphate (R00660, EC 2.5.1.7). Catalysed by UDP-N-acetylglucosamine 1-carboxyvinyltransferase: murA (TSC_c06570).
6) UDP-N-acetyl-3-(1-carboxyvinyl)-D-glucosamine => UDP-N-acetylmuramate. UDP-N-acetylmuramate + NAD+ <=> UDP-N-acetyl-3-(1-carboxyvinyl)-D-glucosamine + NADH + H+ (R03191, EC 1.3.1.98). Catalysed by UDP-N-acetylmuramate dehydrogenase: murB (TSC_c14530). Alternatively: UDP-N-acetylmuramate + NADP+ <=> UDP-N-acetyl-3-(1-carboxyvinyl)-D-glucosamine + NADPH + H+ (R03192, EC 1.3.1.98). Catalysed by UDP-N-acetylmuramate dehydrogenase: murB.

Reaction sequence 2:
1) alpha-D-Galactose => alpha-D-Galactose 1-phosphate. ATP + alpha-D-Galactose <=> ADP + alpha-D-Galactose 1-phosphate (R01092, EC 2.7.1.6). Catalysed by galactokinase: galK (TSC_c12950).
2) alpha-D-Galactose 1-phosphate <=> UDP-alpha-D-galactose. UDP-glucose + alpha-D-Galactose 1-phosphate <=> D-Glucose 1-phosphate + UDP-alpha-D-galactose (R00955, EC 2.7.7.12). Catalysed by UDPglucose--hexose-1-phosphate uridylyltransferase: galT (TSC_c19200).

Reaction sequence 3:
1) UDP-glucose <=> UDP-alpha-D-galactose (R00291, EC 5.1.3.2). Catalysed by UDP-glucose 4-epimerase: TSC_c09580.
2) UDP-alpha-D-galactose <=> UDP-alpha-D-galactofuranose (R00505, EC 5.4.99.9). Catalysed by UDP-galactopyranose mutase: glf (TSC_c02920).

Reaction sequence 4 (genes listed for only part of it):
1) alpha-D-Glucose => alpha-D-Glucose 6-phosphate. ATP + alpha-D-Glucose <=> ADP + alpha-D-Glucose 6-phosphate (R01786, EC 2.7.1.2). Catalysed by glucokinase: TSC_c23930.
2) alpha-D-Glucose 6-phosphate <=> D-Glucose 1-phosphate. D-Glucose 1-phosphate <=> alpha-D-Glucose 6-phosphate (R00959, EC 5.4.2.2). Catalysed by phosphoglucomutase: pgm (TSC_c01410).
3) D-Glucose 1-phosphate <=> UDP-glucose. Reaction R00289. No gene is listed for this step.

Further reactions:
  1,6-Anhydro-N-acetyl-beta-muramate => N-Acetylmuramic acid 6-phosphate. ATP + 1,6-Anhydro-N-acetyl-beta-muramate + H2O <=> ADP + N-Acetylmuramic acid 6-phosphate (R12755, EC 2.7.1.170). Catalysed by anhydro-N-acetylmuramic acid kinase: anmK (TSC_c10790).
  D-Fructose 6-phosphate <=> D-Mannose 6-phosphate. D-Mannose 6-phosphate <=> D-Fructose 6-phosphate (R00772, EC 5.3.1.8). Catalysed by mannose-6-phosphate isomerase: TSC_c20210.
  UDP-N-acetyl-alpha-D-glucosamine <=> UDP-N-acetyl-D-mannosamine (R00420, EC 5.1.3.14). Catalysed by UDP-N-acetylglucosamine 2-epimerase (non-hydrolysing): wecB (TSC_c05280).
  N-Acetyl-D-glucosamine 6-phosphate => D-Glucosamine 6-phosphate. N-Acetyl-D-glucosamine 6-phosphate + H2O <=> D-Glucosamine 6-phosphate + Acetate (R02059, EC 3.5.1.25). Catalysed by N-acetylglucosamine-6-phosphate deacetylase: nagA (TSC_c10780).
  Chitobiose => N-Acetyl-D-glucosamine. Chitobiose + H2O <=> 2 N-Acetyl-D-glucosamine (R00022, EC 3.2.1.52). Catalysed by beta-N-acetylhexosaminidase: TSC_c10830.
  N-Acetylmuramic acid 6-phosphate <=> N-Acetyl-D-glucosamine 6-phosphate. (R)-Lactate + N-Acetyl-D-glucosamine 6-phosphate <=> N-Acetylmuramic acid 6-phosphate + H2O (R08555, EC 4.2.1.126). Catalysed by N-acetylmuramic acid 6-phosphate etherase: TSC_c10820.
  alpha-D-Glucose 6-phosphate <=> beta-D-Fructose 6-phosphate (R02740, EC 5.3.1.9). Catalysed by glucose-6-phosphate isomerase: pgi (TSC_c00890).
  alpha-D-Glucose 6-phosphate <=> D-Fructose 6-phosphate (R13199, EC 5.3.1.9). Catalysed by glucose-6-phosphate isomerase: pgi.
  D-Glucose 1-phosphate <=> ADP-glucose. ATP + D-Glucose 1-phosphate <=> Diphosphate + ADP-glucose (R00948, EC 2.7.7.27). Catalysed by glucose-1-phosphate adenylyltransferase: glgC (TSC_c04510).
  D-Glucose 1-phosphate => dTDP-glucose. dTTP + D-Glucose 1-phosphate <=> Diphosphate + dTDP-glucose (R02328, EC 2.7.7.24). Catalysed by glucose-1-phosphate thymidylyltransferase: rmlA (TSC_c02440).
  UDP-L-arabinose <=> UDP-L-arabinofuranose (R09009, EC 5.4.99.9). Catalysed by UDP-galactopyranose mutase: glf.
  D-Fructose => D-Fructose 6-phosphate. ATP + D-Fructose <=> ADP + D-Fructose 6-phosphate (R00760, EC 2.7.1.4). Catalysed by fructokinase: TSC_c00510, TSC_p800030.

The pathway described above: Amino sugar and nucleotide sugar metabolism - Thermus scotoductus
KEGG pathway tsc00520
Class: Metabolism > Glycan biosynthesis and metabolism

Modules complete in this genome:
  UDP-Gal biosynthesis, Gal => UDP-Gal (M00554)
  UDP-GlcNAc biosynthesis, prokaryotes, Fru-6P => UDP-GlcNAc (M00909)
  UDP-MurNAc biosynthesis, Fru-6P => UDP-MurNAc (M00995)
  UDP-Galf biosynthesis, UDP-Glc => UDP-Galf (M01004)
